Ubiquinone biosynthesis in Patagioenas fasciata monilis

Class: Cofactor biosynthesis. Proteins placed by automatic annotation (unreviewed entries).

Member: 2-methoxy-6-polyprenyl-1,4-benzoquinol methylase (EC 2.1.1.201). Genes: COQ5 (AV530_018284, A0A1V4JRR9)
  a 2-methoxy-6-(all-trans-polyprenyl)benzene-1,4-diol + S-adenosyl-L-methionine = a 5-methoxy-2-methyl-3-(all-trans-polyprenyl)benzene-1,4-diol + S-adenosyl-L-homocysteine + H(+) [RHEA:28286]
Member: 3-demethylubiquinol 3-O-methyltransferase (EC 2.1.1.64); polyprenyldihydroxybenzoate methyltransferase (EC 2.1.1.114). Genes: COQ3 (AV530_005646, A0A1V4JM38)
  a 3-demethylubiquinol + S-adenosyl-L-methionine = a ubiquinol + S-adenosyl-L-homocysteine + H(+) [RHEA:44380]
  a 3-demethylubiquinone + S-adenosyl-L-methionine = a ubiquinone + S-adenosyl-L-homocysteine [RHEA:81215]
  a 3,4-dihydroxy-5-(all-trans-polyprenyl)benzoate + S-adenosyl-L-methionine = a 4-hydroxy-3-methoxy-5-(all-trans-polyprenyl)benzoate + S-adenosyl-L-homocysteine + H(+) [RHEA:44452]
Member: 4-hydroxybenzoate polyprenyltransferase (EC 2.5.1.39). Genes: COQ2 (AV530_012067, A0A1V4JUP9)
  an all-trans-polyprenyl diphosphate + 4-hydroxybenzoate = a 4-hydroxy-3-(all-trans-polyprenyl)benzoate + diphosphate [RHEA:44504]
  all-trans-decaprenyl diphosphate + 4-hydroxybenzoate = 4-hydroxy-3-(all-trans-decaprenyl)benzoate + diphosphate [RHEA:44564]
  all-trans-nonaprenyl diphosphate + 4-hydroxybenzoate = 4-hydroxy-3-(all-trans-nonaprenyl)benzoate + diphosphate [RHEA:17709]
Member: 4-hydroxybenzoate polyprenyltransferase (EC 2.5.1.39). Genes: UBIAD1 (AV530_011333, A0A1V4KP18)
  all-trans-decaprenyl diphosphate + 4-hydroxybenzoate = 4-hydroxy-3-(all-trans-decaprenyl)benzoate + diphosphate [RHEA:44564]
  menadiol + (2E,6E,10E)-geranylgeranyl diphosphate = menaquinol-4 + diphosphate [RHEA:74083]
Member: 4-hydroxy-3-methoxy-5-polyprenylbenzoate decarboxylase (EC 4.1.1.130). Genes: COQ4 (AV530_002054, A0A1V4J6G9)
  a 4-hydroxy-3-methoxy-5-(all-trans-polyprenyl)benzoate + H(+) = a 2-methoxy-6-(all-trans-polyprenyl)phenol + CO2 [RHEA:81179]
Member: 2-methoxy-6-polyprenylphenol 4-hydroxylase (EC 1.14.15.46); 4-hydroxy-3-polyprenylbenzoate 5-hydroxylase (EC 1.14.15.45). Genes: COQ6 (AV530_010595, A0A1V4KFM5)
  a 2-methoxy-6-(all-trans-polyprenyl)phenol + 2 reduced [2Fe-2S]-[ferredoxin] + O2 + 2 H(+) = a 2-methoxy-6-(all-trans-polyprenyl)benzene-1,4-diol + 2 oxidized [2Fe-2S]-[ferredoxin] + H2O [RHEA:81183]
  a 4-hydroxy-3-(all-trans-polyprenyl)benzoate + 2 reduced [2Fe-2S]-[ferredoxin] + O2 + 2 H(+) = a 3,4-dihydroxy-5-(all-trans-polyprenyl)benzoate + 2 oxidized [2Fe-2S]-[ferredoxin] + H2O [RHEA:81195]
Other members. Genes: COQ9 (AV530_015025, A0A1V4K0X7)
